Type IV secretion system in Gemmobacter aquarius HYN0069

Genome GCF_003060865.1 (Alphaproteobacteria); 9 of 18 orthologous groups present.

- VirB3, Type IV secretion system core protein VirB3 (COG3702): HYN69_RS19515 (WP_008030690.1, 88 aa)
- VirB4, Type IV secretion system ATPase VirB4 (COG3451): HYN69_RS19520 (WP_108437575.1, 780 aa)
- VirB6, Type IV secretion/DNA transfer system core protein VirB6, VirB6//TrbL family (COG3704): HYN69_RS19540 (WP_108437579.1, 332 aa)
- VirB8, Type IV secretion/DNA transfer system core protein VirB8 (COG3736): HYN69_RS19545 (WP_108437580.1, 226 aa)
- VirB9, Type IV secretion/DNA transfer system protein VirB9/TraO/TrbG/CagX (COG3504): HYN69_RS19550 (WP_108437581.1, 238 aa)
- VirB10, Type IV secretion/DNA transfer system protein VirB10/TraF (COG2948): HYN69_RS19555 (WP_108437582.1, 439 aa)
- VirD2, Type IV secretion/DNA transfer system DNA endonuclease (relaxase) VirD2 (COG3843): HYN69_RS21620 (WP_268902885.1, 410 aa)
- VirD4, Type IV secretion/DNA transfer system ATPase VirD4/TraG/TraD (COG3505): HYN69_RS19570 (WP_108437585.1, 663 aa), HYN69_RS20320 (WP_230426614.1, 488 aa)
- TraF, Type IV secretion/DNA transfer system protease TraF (COG4959): HYN69_RS19855 (WP_108437627.1, 181 aa)
Not found in this genome: VirB1 (COG6031), VirB2 (COG3838), VirB5 (COG6032), VirB7 (COG6033), VirB11 (COG0630), VirJ (COG3946), TrbD (COG5268), TrbF (COG3701), TrbL (COG3846)
